Myo-inositol biosynthesis

Organism: Actinidia chinensis
Source: Plant Reactome R-ACH-1119378; GO: inositol biosynthetic process (GO:0006021)

Inferred computationally, by protein orthology, from the curated rice pathway; names of forms and residue numbers follow that pathway's proteins.

Part of: Secondary metabolism

Steps:

Step 1. Conversion of Glu-6P into Inositol-3P
Glc6P -> I3P
Takes place in: cytosol
Enzyme or catalyst: Homologues of MIPS1, inositol-3-phosphate synthase activity (EC 5.5.1.4)
Where:
  Glc6P = D-glucopyranose 6-phosphate
  I3P = 1D-myo-inositol 3-phosphate
  Homologues of MIPS1 = any of CEY00_Acc10561, CEY00_Acc01228

Members (2): CEY00_Acc01228, CEY00_Acc10561